Porphyrin metabolism - Dietzia kunjamensis
KEGG pathway dkn00860
Organism: Dietzia kunjamensis (Prokaryotes > Bacteria > Actinomycetota > Dietzia)
Projected from a reference pathway through KEGG orthologs, so not all of it need apply to this organism.
Class: Metabolism > Metabolism of cofactors and vitamins

[Cobalamin biosynthesis, cobyrinate a,c-diamide => cobalamin (module M00122, complete in this genome)]
(1) Cob(II)yrinate a,c diamide => Adenosyl cobyrinate a,c diamide. 2 ATP + 2 Cob(II)yrinate a,c diamide + [Reduced NADPH---hemoprotein reductase] <=> 2 Triphosphate + 2 Adenosyl cobyrinate a,c diamide + [Oxidized NADPH---hemoprotein reductase] (R12184, EC 2.5.1.17). Catalysed by cob(I)alamin adenosyltransferase: NHB83_03620; cob(I)alamin adenosyltransferase: cobO (NHB83_05630).
(2) Adenosyl cobyrinate a,c diamide => Adenosyl cobyrinate hexaamide. Adenosyl cobyrinate a,c diamide + 4 L-Glutamine + 4 ATP + 4 H2O <=> Adenosyl cobyrinate hexaamide + 4 L-Glutamate + 4 Orthophosphate + 4 ADP (R05225, EC 6.3.5.10). Catalysed by adenosylcobyric acid synthase: NHB83_05605.
(3) Adenosyl cobyrinate hexaamide => Adenosyl cobinamide. ATP + Adenosyl cobyrinate hexaamide + (R)-1-Aminopropan-2-ol <=> ADP + Orthophosphate + Adenosyl cobinamide (R07302, EC 6.3.1.10). Catalysed by adenosylcobinamide-phosphate synthase: cbiB (NHB83_05740).
(4) Adenosyl cobinamide => Adenosyl cobinamide phosphate. Adenosyl cobinamide + ATP <=> Adenosyl cobinamide phosphate + ADP (R05221, EC 2.7.1.156). Catalysed by adenosylcobinamide kinase / adenosylcobinamide-phosphate guanylyltransferase: NHB83_16550. Alternatively: Adenosyl cobinamide + GTP <=> Adenosyl cobinamide phosphate + GDP (R06558, EC 2.7.1.156). Catalysed by adenosylcobinamide kinase / adenosylcobinamide-phosphate guanylyltransferase: NHB83_16550.
* Alternative to steps 3-4: Adenosyl cobyrinate hexaamide => Adenosyl cobinamide phosphate. Adenosyl cobyrinate hexaamide + D-1-Aminopropan-2-ol O-phosphate + ATP <=> Adenosyl cobinamide phosphate + ADP + Orthophosphate (R06529, EC 6.3.1.10). Catalysed by adenosylcobinamide-phosphate synthase: cbiB.
(5) Adenosyl cobinamide phosphate => Adenosine-GDP-cobinamide. Adenosyl cobinamide phosphate + GTP <=> Adenosine-GDP-cobinamide + Diphosphate (R05222, EC 2.7.7.62). Catalysed by adenosylcobinamide kinase / adenosylcobinamide-phosphate guanylyltransferase: NHB83_16550.
(6) New starting compound: Dimethylbenzimidazole => N1-(5-Phospho-alpha-D-ribosyl)-5,6-dimethylbenzimidazole. Nicotinate D-ribonucleotide + Dimethylbenzimidazole <=> Nicotinate + N1-(5-Phospho-alpha-D-ribosyl)-5,6-dimethylbenzimidazole + H+ (R04148, EC 2.4.2.21). Catalysed by nicotinate-nucleotide--dimethylbenzimidazole phosphoribosyltransferase: cobT (NHB83_05985).
(7) N1-(5-Phospho-alpha-D-ribosyl)-5,6-dimethylbenzimidazole => alpha-Ribazole. N1-(5-Phospho-alpha-D-ribosyl)-5,6-dimethylbenzimidazole + H2O <=> alpha-Ribazole + Orthophosphate (R04594, EC 3.1.3.73). Catalysed by ribonuclease H / adenosylcobalamin/alpha-ribazole phosphatase: NHB83_05850.
(8) Adenosine-GDP-cobinamide + alpha-Ribazole => Cobamide coenzyme. Cobamide coenzyme + GMP <=> Adenosine-GDP-cobinamide + alpha-Ribazole (R05223, EC 2.7.8.26). Catalysed by adenosylcobinamide-GDP ribazoletransferase: NHB83_05980.

[Heme biosynthesis, bacteria, glutamyl-tRNA => coproporphyrin III => heme (module M00926, complete in this genome)]
(1) L-Glutamyl-tRNA(Glu) => (S)-4-Amino-5-oxopentanoate. L-Glutamyl-tRNA(Glu) + NADPH + H+ <=> (S)-4-Amino-5-oxopentanoate + tRNA(Glu) + NADP+ (R04109, EC 1.2.1.70). Catalysed by glutamyl-tRNA reductase: NHB83_13825.
(2) (S)-4-Amino-5-oxopentanoate => 5-Aminolevulinate. 5-Aminolevulinate <=> (S)-4-Amino-5-oxopentanoate (R02272, EC 5.4.3.8). Catalysed by glutamate-1-semialdehyde 2,1-aminomutase: hemL (NHB83_13785).
(3) 5-Aminolevulinate => Porphobilinogen. 2 5-Aminolevulinate <=> Porphobilinogen + 2 H2O (R00036, EC 4.2.1.24). Catalysed by porphobilinogen synthase: hemB (NHB83_13810).
(4) Porphobilinogen => Hydroxymethylbilane. 4 Porphobilinogen + H2O <=> Hydroxymethylbilane + 4 Ammonia (R00084, EC 2.5.1.61). Catalysed by hydroxymethylbilane synthase: hemC (NHB83_13820).
(5) Hydroxymethylbilane => Uroporphyrinogen III. Hydroxymethylbilane <=> Uroporphyrinogen III + H2O (R03165, EC 4.2.1.75). Catalysed by uroporphyrinogen-III synthase: NHB83_03710; uroporphyrinogen III methyltransferase / synthase: NHB83_13815.
(6) Uroporphyrinogen III => Coproporphyrinogen III. Uroporphyrinogen III <=> Coproporphyrinogen III + 4 CO2 (R03197, EC 4.1.1.37). Catalysed by uroporphyrinogen decarboxylase: hemE (NHB83_08305).
(7) Coproporphyrinogen III => Coproporphyrin III. Coproporphyrinogen III + 3 Oxygen <=> Coproporphyrin III + 3 Hydrogen peroxide (R04178, EC 1.3.3.15). Catalysed by protoporphyrinogen/coproporphyrinogen III oxidase: hemG (NHB83_08300).
(8) Coproporphyrin III => Fe-coproporphyrin III. Fe-coproporphyrin III + 2 H+ <=> Coproporphyrin III + Fe2+ (R11329, EC 4.99.1.9). Catalysed by protoporphyrin/coproporphyrin ferrochelatase: NHB83_07630.
(9) Fe-coproporphyrin III => Heme. Fe-coproporphyrin III + 2 Hydrogen peroxide <=> Heme + 2 CO2 + 4 H2O (R11522, EC 1.3.98.5). Catalysed by hydrogen peroxide-dependent heme synthase: NHB83_08295.

[Siroheme biosynthesis, glutamyl-tRNA => siroheme (module M00846, complete in this genome)]
(1) L-Glutamyl-tRNA(Glu) => (S)-4-Amino-5-oxopentanoate. Reaction R04109 (NHB83_13825), as in step 1 of module M00926.
(2) (S)-4-Amino-5-oxopentanoate => 5-Aminolevulinate. Reaction R02272 (hemL), as in step 2 of module M00926.
(3) 5-Aminolevulinate => Porphobilinogen. Reaction R00036 (hemB), as in step 3 of module M00926.
(4) Porphobilinogen => Hydroxymethylbilane. Reaction R00084 (hemC), as in step 4 of module M00926.
(5) Hydroxymethylbilane => Uroporphyrinogen III. Reaction R03165 (NHB83_03710, NHB83_13815), as in step 5 of module M00926.
(6) Uroporphyrinogen III => Precorrin 2. 2 S-Adenosyl-L-methionine + Uroporphyrinogen III <=> 2 S-Adenosyl-L-homocysteine + Precorrin 2 (R03194, EC 2.1.1.107). Catalysed by uroporphyrin-III C-methyltransferase / precorrin-2 dehydrogenase / sirohydrochlorin ferrochelatase: NHB83_00755, cobA (NHB83_05735), cobA (NHB83_08595); uroporphyrinogen III methyltransferase / synthase: NHB83_13815.
(7) Precorrin 2 => Sirohydrochlorin. Precorrin 2 + NAD+ <=> Sirohydrochlorin + NADH + H+ (R03947, EC 1.3.1.76). Catalysed by uroporphyrin-III C-methyltransferase / precorrin-2 dehydrogenase / sirohydrochlorin ferrochelatase: NHB83_00755, cobA.
(8) Sirohydrochlorin => Siroheme. Siroheme + 2 H+ <=> Fe2+ + Sirohydrochlorin (R02864, EC 4.99.1.4). Catalysed by uroporphyrin-III C-methyltransferase / precorrin-2 dehydrogenase / sirohydrochlorin ferrochelatase: NHB83_00755, cobA.

[Cobalamin biosynthesis, aerobic, uroporphyrinogen III => precorrin 2 => cobyrinate a,c-diamide (module M00925, partly present)]
(1) Uroporphyrinogen III => Precorrin 2. Reaction R03194 (NHB83_00755, cobA, NHB83_13815), as in step 6 of module M00846.
(2) Precorrin 2 => Precorrin 3A. S-Adenosyl-L-methionine + Precorrin 2 <=> S-Adenosyl-L-homocysteine + Precorrin 3A + H+ (R03948, EC 2.1.1.130). Catalysed by precorrin-2 C20-methyltransferase / precorrin-3B C17-methyltransferase: NHB83_05700.
(3) Precorrin 3A => Precorrin 3B. Precorrin 3A + Oxygen + NADH + H+ <=> Precorrin 3B + NAD+ + H2O (R05217, EC 1.14.13.83). Catalysed by precorrin-3B synthase: NHB83_05710.
(4) Precorrin 3B => Precorrin 4. S-Adenosyl-L-methionine + Precorrin 3B <=> S-Adenosyl-L-homocysteine + Precorrin 4 (R05180, EC 2.1.1.131). Catalysed by precorrin-2 C20-methyltransferase / precorrin-3B C17-methyltransferase: NHB83_05700.
(5) Precorrin 4 => Precorrin 5. S-Adenosyl-L-methionine + Precorrin 4 <=> S-Adenosyl-L-homocysteine + Precorrin 5 (R05181, EC 2.1.1.133). Catalysed by precorrin-4/cobalt-precorrin-4 C11-methyltransferase: NHB83_05645.
(6) Precorrin 5 => Precorrin 6X. Precorrin 6X + Acetate + S-Adenosyl-L-homocysteine <=> Precorrin 5 + S-Adenosyl-L-methionine + H2O (R05219, EC 2.1.1.152). Catalysed by precorrin-6A synthase: cobF (NHB83_05730).
(7) Precorrin 6X => Precorrin 6Y. Precorrin 6Y + NADP+ <=> Precorrin 6X + NADPH + H+ (R05150, EC 1.3.1.54). Catalysed by precorrin-6A/cobalt-precorrin-6A reductase: NHB83_05610.
(8) Precorrin 6Y => Precorrin 8X. 2 S-Adenosyl-L-methionine + Precorrin 6Y <=> 2 S-Adenosyl-L-homocysteine + Precorrin 8X + CO2 (R05149, EC 2.1.1.132). Catalysed by precorrin-6B C5,15-methyltransferase / cobalt-precorrin-6B C5,C15-methyltransferase: cbiT (NHB83_05640).
(9) Precorrin 8X <=> Hydrogenobyrinate (R05177, EC 5.4.99.61). Catalysed by precorrin-8X/cobalt-precorrin-8 methylmutase: NHB83_05705.
(10) Hydrogenobyrinate => Hydrogenobyrinate a,c diamide. Hydrogenobyrinate + 2 L-Glutamine + 2 ATP + 2 H2O <=> Hydrogenobyrinate a,c diamide + 2 Orthophosphate + 2 L-Glutamate + 2 ADP (R05224, EC 6.3.5.9). Catalysed by cobyrinic acid a,c-diamide synthase: NHB83_05625.
(11) Hydrogenobyrinate a,c diamide => Cob(II)yrinate a,c diamide. Hydrogenobyrinate a,c diamide + Cobalt ion + ATP + H2O <=> Cob(II)yrinate a,c diamide + Orthophosphate + ADP + H+ (R05227, EC 6.6.1.2). Catalysed by cobaltochelatase CobN: cobN (NHB83_05725).

[Heme biosynthesis, plants and bacteria, glutamate => heme (module M00121, partly present)]
(1) L-Glutamate => L-Glutamyl-tRNA(Glu). tRNA(Glu) + L-Glutamate + ATP <=> L-Glutamyl-tRNA(Glu) + Diphosphate + AMP (R05578, EC 6.1.1.17). Catalysed by glutamyl-tRNA synthetase: gluQRS (NHB83_01725), gltX (NHB83_08960).
(2) L-Glutamyl-tRNA(Glu) => (S)-4-Amino-5-oxopentanoate. Reaction R04109 (NHB83_13825), as in step 1 of module M00926.
(3) (S)-4-Amino-5-oxopentanoate => 5-Aminolevulinate. Reaction R02272 (hemL), as in step 2 of module M00926.
(4) 5-Aminolevulinate => Porphobilinogen. Reaction R00036 (hemB), as in step 3 of module M00926.
(5) Porphobilinogen => Hydroxymethylbilane. Reaction R00084 (hemC), as in step 4 of module M00926.
(6) Hydroxymethylbilane => Uroporphyrinogen III. Reaction R03165 (NHB83_03710, NHB83_13815), as in step 5 of module M00926.
(7) Uroporphyrinogen III => Coproporphyrinogen III. Reaction R03197 (hemE), as in step 6 of module M00926.
(8) Coproporphyrinogen III => Protoporphyrinogen IX. Reaction R03220 or R06895. No gene is listed for this step.
(9) Protoporphyrinogen IX => Protoporphyrin. Protoporphyrinogen IX + 3 Oxygen <=> Protoporphyrin + 3 Hydrogen peroxide (R03222, EC 1.3.3.4). Catalysed by protoporphyrinogen/coproporphyrinogen III oxidase: hemG.
(10) Protoporphyrin => Heme. Protoporphyrin + Fe2+ <=> Heme + 2 H+ (R00310, EC 4.98.1.1). Catalysed by protoporphyrin/coproporphyrin ferrochelatase: NHB83_07630.

[Further reactions]
* Cobalt-sirohydrochlorin => Cobalt-factor III. Cobalt-sirohydrochlorin + S-Adenosyl-L-methionine <=> Cobalt-factor III + S-Adenosyl-L-homocysteine (R05808, EC 2.1.1.151). Catalysed by precorrin-2 C20-methyltransferase / precorrin-3B C17-methyltransferase: NHB83_05700.
* Cobalt-precorrin 4 => Cobalt-precorrin 5A. Cobalt-precorrin 4 + S-Adenosyl-L-methionine <=> Cobalt-precorrin 5A + S-Adenosyl-L-homocysteine (R05810, EC 2.1.1.271). Catalysed by precorrin-4/cobalt-precorrin-4 C11-methyltransferase: NHB83_05645.
* Cobalt-precorrin 6 => Cobalt-dihydro-precorrin 6. Cobalt-precorrin 6 + NADH + H+ <=> Cobalt-dihydro-precorrin 6 + NAD+ (R05812, EC 1.3.1.106). Catalysed by precorrin-6A/cobalt-precorrin-6A reductase: NHB83_05610.
* Cobalt-dihydro-precorrin 6 => Cobalt-precorrin 7. Cobalt-dihydro-precorrin 6 + S-Adenosyl-L-methionine <=> Cobalt-precorrin 7 + S-Adenosyl-L-homocysteine + CO2 (R07774, EC 2.1.1.196). Catalysed by precorrin-6B C5,15-methyltransferase / cobalt-precorrin-6B C5,C15-methyltransferase: cbiT.
* Cobalt-precorrin 7 => Cobalt-precorrin 8. Cobalt-precorrin 7 + S-Adenosyl-L-methionine <=> Cobalt-precorrin 8 + S-Adenosyl-L-homocysteine (R07775, EC 2.1.1.289). Catalysed by precorrin-6B C5,15-methyltransferase / cobalt-precorrin-6B C5,C15-methyltransferase: cbiT.
* Cobalt-precorrin 8 <=> Cobyrinate (R05814, EC 5.4.99.60). Catalysed by precorrin-8X/cobalt-precorrin-8 methylmutase: NHB83_05705.
* Cobyrinate => Cob(II)yrinate a,c diamide. Cobyrinate + 2 L-Glutamine + 2 ATP + 2 H2O <=> Cob(II)yrinate a,c diamide + 2 L-Glutamate + 2 ADP + 2 Orthophosphate (R05815, EC 6.3.5.11). Catalysed by cobyrinic acid a,c-diamide synthase: NHB83_05625.
* Cob(I)yrinate a,c diamide => Adenosyl cobyrinate a,c diamide. Cob(I)yrinate a,c diamide + ATP <=> Adenosyl cobyrinate a,c diamide + Triphosphate (R05220, EC 2.5.1.17). Catalysed by cob(I)alamin adenosyltransferase: NHB83_03620; cob(I)alamin adenosyltransferase: cobO.
* Uroporphyrinogen I => Coproporphyrinogen I. Uroporphyrinogen I <=> Coproporphyrinogen I + 4 CO2 (R04972, EC 4.1.1.37). Catalysed by uroporphyrinogen decarboxylase: hemE.
* Protoporphyrin => Magnesium protoporphyrin. ATP + Protoporphyrin + Magnesium cation + H2O <=> ADP + Orthophosphate + Magnesium protoporphyrin + 2 H+ (R03877, EC 6.6.1.1). Catalysed by magnesium chelatase subunit D: family; magnesium chelatase subunit I: NHB83_12095.
* Fe2+ => Fe3+. Oxygen + 4 Fe2+ + 4 H+ <=> 4 Fe3+ + 2 H2O (R00078, EC 1.16.3.1). Catalysed by bacterioferritin B: NHB83_13955; multicopper oxidase: NHB83_05675, NHB83_10570.
* Biliverdin => Bilirubin. Bilirubin + Oxidised coenzyme F420-(gamma-Glu)n <=> Biliverdin + Reduced coenzyme F420-(gamma-Glu)n (R12481, EC 1.3.98.-). Catalysed by F420H(2)-dependent biliverdin reductase: NHB83_07395.
* Heme => Heme O. Heme + H2O + trans,trans-Farnesyl diphosphate <=> Heme O + Diphosphate (R07411, EC 2.5.1.141). Catalysed by heme o synthase: NHB83_07795.
* Heme O => Heme A. Heme O + H2O + 2 Acceptor <=> Heme A + 2 Reduced acceptor (R07412, EC 1.17.99.9). Catalysed by heme a synthase: NHB83_07780.
* Cob(I)alamin => Cobamide coenzyme. ATP + Cob(I)alamin <=> Triphosphate + Cobamide coenzyme (R01492, EC 2.5.1.17). Catalysed by cob(I)alamin adenosyltransferase: NHB83_03620; cob(I)alamin adenosyltransferase: cobO.
* Cobinamide => Adenosyl cobinamide. ATP + Cobinamide <=> Triphosphate + Adenosyl cobinamide (R07268, EC 2.5.1.17). Catalysed by cob(I)alamin adenosyltransferase: NHB83_03620; cob(I)alamin adenosyltransferase: cobO.

[Other genes on the map]
* NHB83_05635: magnesium chelatase subunit
* [EC:6.6.1.1]

[Modules complete in this genome]
* Cobalamin biosynthesis, cobyrinate a,c-diamide => cobalamin (M00122)
* Siroheme biosynthesis, glutamyl-tRNA => siroheme (M00846)
* Heme biosynthesis, bacteria, glutamyl-tRNA => coproporphyrin III => heme (M00926)
